MapMan bin: Cellular respiration > tricarboxylic acid cycle > isocitrate dehydrogenase heterodimer
Species: Olea europaea
Database: MapMan bin assignment (PLAZA 5.0)
Identifier: 2.3.3
Parent bin: Cellular respiration > tricarboxylic acid cycle
Child terms with annotated genes: Cellular respiration > tricarboxylic acid cycle > isocitrate dehydrogenase heterodimer > regulatory component (3)

Cellular respiration > tricarboxylic acid cycle > isocitrate dehydrogenase heterodimer > regulatory component (3):
Oeu021966.1, Oeu020640.4, Oeu028608.1
